Transport, Inner Membrane in Aquamicrobium defluvii W13Z1
Subsystem of EMBL GEMs Aquamicrobium defluvii W13Z1, a genome-scale metabolic model of Aquamicrobium defluvii W13Z1. It holds 129 reactions and 126 genes.
The model file names no subsystems; reactions are grouped by the subsystem or pathway that their identifiers have in BiGG, VMH, KEGG or MetaCyc, so a group may be only a fragment of its pathway.

1. 2-Acyl-sn-glycero-3-phosphoethanolamine (n-C12:0) transporter via facilitated diffusion (periplasm)
   2-Acyl-sn-glycero-3-phosphoethanolamine (n-C12:0) [periplasm] → 2-Acyl-sn-glycero-3-phosphoethanolamine (n-C12:0) [cytosol]

2. 2-Acyl-sn-glycero-3-phosphoethanolamine (n-C14:0) transporter via facilitated diffusion (periplasm)
   2-Acyl-sn-glycero-3-phosphoethanolamine (n-C14:0) [periplasm] → 2-Acyl-sn-glycero-3-phosphoethanolamine (n-C14:0) [cytosol]

3. 2-Acyl-sn-glycero-3-phosphoethanolamine (n-C14:1) transporter via facilitated diffusion (periplasm)
   2-Acyl-sn-glycero-3-phosphoethanolamine (n-C14:1) [periplasm] → 2-Acyl-sn-glycero-3-phosphoethanolamine (n-C14:1) [cytosol]

4. 2-Acyl-sn-glycero-3-phosphoethanolamine (n-C16:1) transporter via facilitated diffusion (periplasm)
   2-Acyl-sn-glycero-3-phosphoethanolamine (n-C16:1) [periplasm] → 2-Acyl-sn-glycero-3-phosphoethanolamine (n-C16:1) [cytosol]

5. 2-Acyl-sn-glycero-3-phosphoethanolamine (n-C18:1) transporter via facilitated diffusion (periplasm)
   2-Acyl-sn-glycero-3-phosphoethanolamine (n-C18:1) [periplasm] → 2-Acyl-sn-glycero-3-phosphoethanolamine (n-C18:1) [cytosol]

6. 2-Acyl-sn-glycero-3-phosphoglycerol (n-C12:0) transporter via facilitated diffusion (periplasm)
   2-Acyl-sn-glycero-3-phosphoglycerol (n-C12:0) [periplasm] → 2-Acyl-sn-glycero-3-phosphoglycerol (n-C12:0) [cytosol]

7. 2-Acyl-sn-glycero-3-phosphoglycerol (n-C14:0) transporter via facilitated diffusion (periplasm)
   2-Acyl-sn-glycero-3-phosphoglycerol (n-C14:0) [periplasm] → 2-Acyl-sn-glycero-3-phosphoglycerol (n-C14:0) [cytosol]

8. 2-Acyl-sn-glycero-3-phosphoglycerol (n-C14:1) transporter via facilitated diffusion (periplasm)
   2-Acyl-sn-glycero-3-phosphoglycerol (n-C14:1) [periplasm] → 2-Acyl-sn-glycero-3-phosphoglycerol (n-C14:1) [cytosol]

9. 2-Acyl-sn-glycero-3-phosphoglycerol (n-C16:0) transporter via facilitated diffusion (periplasm)
   2-Acyl-sn-glycero-3-phosphoglycerol (n-C16:0) [periplasm] → 2-Acyl-sn-glycero-3-phosphoglycerol (n-C16:0) [cytosol]

10. 2-Acyl-sn-glycero-3-phosphoglycerol (n-C16:1) transporter via facilitated diffusion (periplasm)
   2-Acyl-sn-glycero-3-phosphoglycerol (n-C16:1) [periplasm] → 2-Acyl-sn-glycero-3-phosphoglycerol (n-C16:1) [cytosol]

11. 2-Acyl-sn-glycero-3-phosphoglycerol (n-C18:0) transporter via facilitated diffusion (periplasm)
   2-Acyl-sn-glycero-3-phosphoglycerol (n-C18:0) [periplasm] → 2-Acyl-sn-glycero-3-phosphoglycerol (n-C18:0) [cytosol]

12. 2-Acyl-sn-glycero-3-phosphoglycerol (n-C18:1) transporter via facilitated diffusion (periplasm)
   2-Acyl-sn-glycero-3-phosphoglycerol (n-C18:1) [periplasm] → 2-Acyl-sn-glycero-3-phosphoglycerol (n-C18:1) [cytosol]

13. 2DHGLCNkt tpp
   H+ [periplasm] + 2-Dehydro-D-gluconate [periplasm] → H+ [cytosol] + 2-Dehydro-D-gluconate [cytosol]

14. H+/Isovalerate symport (periplasm)
   H+ [periplasm] + 3-Methylbutanoic acid [periplasm] → H+ [cytosol] + 3-Methylbutanoic acid [cytosol]

15. 4-hydroxybenzoaldehyde transport in via proton symport  (periplasm)
   H+ [periplasm] + 4-Hydroxybenzaldehyde [periplasm] → H+ [cytosol] + 4-Hydroxybenzaldehyde [cytosol]

16. 4 hydroxyphenylacetate transport in via proton symport periplasm
   H+ [periplasm] + 4-Hydroxyphenylacetate [periplasm] → H+ [cytosol] + 4-Hydroxyphenylacetate [cytosol]
   Genes: WP_035031454.1

17. Adenine transport via proton symport (reversible) (periplasm)
   Adenine [periplasm] + H+ [periplasm] ⇌ Adenine [cytosol] + H+ [cytosol]
   Genes: WP_035033035.1

18. D-alanyl-D-alanine (DalaDala) transport via ABC system (periplasm)
   ATP [cytosol] + H2O [cytosol] + D-Alanyl-D-alanine [periplasm] → ADP [cytosol] + D-Alanyl-D-alanine [cytosol] + H+ [cytosol] + Phosphate [cytosol]
   Genes: (WP_035025321.1 and WP_035025323.1 and WP_035025325.1 and WP_035025327.1 and WP_051520468.1) or (WP_035025321.1 and WP_035025323.1 and WP_035025325.1 and WP_035025327.1 and WP_051520486.1) or (WP_035025321.1 and WP_035025325.1 and WP_035025327.1 and WP_035026457.1 and WP_051520486.1) or (WP_035027046.1 and WP_035027047.1 and WP_035030323.1 and WP_035030327.1 and WP_035030384.1) or (WP_035027047.1 and WP_035030321.1 and WP_035030323.1 and WP_035030327.1 and WP_035030384.1)

19. Allantoin transport in via proton symport (periplasm)
   Allantoin [periplasm] + H+ [periplasm] ⇌ Allantoin [cytosol] + H+ [cytosol]
   Genes: WP_035032137.1

20. L-arginine transport via ABC system (periplasm), EC 3.6.3.21
   ATP [cytosol] + H2O [cytosol] + L-Arginine [periplasm] → ADP [cytosol] + L-Arginine [cytosol] + H+ [cytosol] + Phosphate [cytosol]
   Genes: (WP_035026989.1 and WP_051520576.1) or (WP_035026050.1 and WP_035026053.1 and WP_035026056.1 and WP_084496467.1) or (WP_035026070.1 and WP_035026989.1 and WP_035027688.1 and WP_035027691.1) or (WP_035027691.1 and WP_035030948.1 and WP_035030994.1 and WP_051520578.1)

21. Arsenite transporter via sodium antiport (periplasm)
   Arsenite [cytosol] + Sodium [periplasm] → Sodium [cytosol] + Arsenite [periplasm]
   Genes: WP_051520660.1

22. Arsenite efflux via ATP hydrolysis (periplasm), EC 3.6.3.16
   Arsenite [cytosol] + ATP [cytosol] + H2O [cytosol] → ADP [cytosol] + H+ [cytosol] + Phosphate [cytosol] + Arsenite [periplasm]
   Genes: WP_035030185.1

23. L-aspartate transport via ABC system (periplasm), EC 3.6.3.21
   ATP [cytosol] + H2O [cytosol] + L-Aspartate [periplasm] → ADP [cytosol] + L-Aspartate [cytosol] + H+ [cytosol] + Phosphate [cytosol]
   Genes: WP_035026050.1 and WP_035026053.1 and WP_035026056.1 and WP_084496467.1

24. Butanesulfonate transport via ABC system (periplasm)
   ATP [cytosol] + H2O [cytosol] + Butanesulfonate [periplasm] → ADP [cytosol] + Butanesulfonate [cytosol] + H+ [cytosol] + Phosphate [cytosol]

25. Benzyl alcohol transport in via proton symport (periplasm)
   H+ [periplasm] + Benzyl alcohol [periplasm] → H+ [cytosol] + Benzyl alcohol [cytosol]

26. L-Cysteinylglycine (Cys-Gly) transport via ABC system (periplasm)
   ATP [cytosol] + H2O [cytosol] + Cys-Gly [periplasm] → ADP [cytosol] + Cys-Gly [cytosol] + H+ [cytosol] + Phosphate [cytosol]
   Genes: (WP_035025321.1 and WP_035025323.1 and WP_035025325.1 and WP_035025327.1 and WP_051520468.1) or (WP_035025321.1 and WP_035025323.1 and WP_035025325.1 and WP_035025327.1 and WP_051520486.1) or (WP_035025321.1 and WP_035025325.1 and WP_035025327.1 and WP_035026457.1 and WP_051520486.1)

27. Choline transport via ABC system (periplasm)
   ATP [cytosol] + H2O [cytosol] + Choline [periplasm] → ADP [cytosol] + Choline [cytosol] + H+ [cytosol] + Phosphate [cytosol]
   Genes: WP_035024831.1 and WP_035024834.1 and WP_035024837.1 and WP_035024840.1

28. CO2 transporter via diffusion (periplasm)
   CO2 [periplasm] ⇌ CO2 [cytosol]
   Genes: none (spontaneous)

29. Conyferyl alcohol transport via diffusion   periplasm
   Coniferol [periplasm] ⇌ Coniferol [cytosol]

30. L-carnitine transport via ABC system (periplasm)
   ATP [cytosol] + H2O [cytosol] + L-Carnitine [periplasm] → ADP [cytosol] + L-Carnitine [cytosol] + H+ [cytosol] + Phosphate [cytosol]
   Genes: WP_035025146.1 and WP_051520476.1 and WP_084496448.1

31. L-carnitine outward transport (H+ antiport)
   L-Carnitine [periplasm] + H+ [periplasm] ⇌ L-Carnitine [cytosol] + H+ [cytosol]
   Genes: WP_035032363.1 or WP_084496403.1

32. D-carnitine transport via ABC system (periplasm)
   ATP [cytosol] + H2O [cytosol] + D-Carnitine [periplasm] → ADP [cytosol] + D-Carnitine [cytosol] + H+ [cytosol] + Phosphate [cytosol]
   Genes: WP_035025146.1 and WP_051520476.1 and WP_084496448.1

33. D-carnitine outward transport (H+ antiport)
   D-Carnitine [periplasm] + H+ [periplasm] ⇌ D-Carnitine [cytosol] + H+ [cytosol]
   Genes: WP_035032363.1 or WP_084496403.1

34. Chromate transport via ABC system (periplasm)
   ATP [cytosol] + H2O [cytosol] + Chromate [periplasm] → ADP [cytosol] + H+ [cytosol] + Phosphate [cytosol] + Chromate [cytosol]
   Genes: WP_035032756.1 and WP_035032758.1 and WP_035032761.1 and WP_035032763.1

35. Crotonobetaine transport via ABC system (periplasm)
   ATP [cytosol] + H2O [cytosol] + Crotonobetaine [periplasm] → ADP [cytosol] + Crotonobetaine [cytosol] + H+ [cytosol] + Phosphate [cytosol]
   Genes: WP_035025146.1 and WP_051520476.1 and WP_084496448.1

36. Cronobetaine outward transport (H+ antiport)
   Crotonobetaine [periplasm] + H+ [periplasm] ⇌ Crotonobetaine [cytosol] + H+ [cytosol]
   Genes: WP_035032363.1 or WP_084496403.1

37. D-arabinose transport via proton antiport (periplasm)
   H+ [periplasm] + D Arabinose [cytosol] → H+ [cytosol] + D Arabinose [periplasm]
   Genes: WP_084496585.1

38. 1-deoxy-d-xyluose transport
   H+ [periplasm] + 1-deoxy-D-xylulose [periplasm] → 1-deoxy-D-xylulose [cytosol] + H+ [cytosol]

39. Ethanesulfonate transport via ABC system (periplasm)
   ATP [cytosol] + H2O [cytosol] + Ethanesulfonate [periplasm] → ADP [cytosol] + Ethanesulfonate [cytosol] + H+ [cytosol] + Phosphate [cytosol]
   Genes: (WP_035024842.1 and WP_035024844.1 and WP_035024846.1) or (WP_035025940.1 and WP_035031131.1 and WP_051520744.1)

40. Ethanol reversible transport via diffusion (periplasm)
   Ethanol [periplasm] ⇌ Ethanol [cytosol]
   Genes: none (spontaneous)

41. Fatty-acid--CoA ligase (isobutanoate transport via vectoral Co-A coupling)
   ATP [cytosol] + Coenzyme A [cytosol] + H+ [periplasm] + Isobutyrate [periplasm] → AMP [cytosol] + H+ [cytosol] + Diphosphate [cytosol] + Isobutyryl-CoA [cytosol]
   Genes: WP_035025268.1

42. Fatty-acid--CoA ligase (butanoate transport via vectoral Co-A coupling)
   ATP [cytosol] + Coenzyme A [cytosol] + Butyrate (n-C4:0) [periplasm] + H+ [periplasm] → AMP [cytosol] + Butanoyl-CoA [cytosol] + H+ [cytosol] + Diphosphate [cytosol]
   Genes: WP_035025268.1

43. Fatty-acid--CoA ligase (isovalerate transport via vectoral Co-A coupling)
   ATP [cytosol] + Coenzyme A [cytosol] + H+ [periplasm] + 3-Methylbutanoic acid [periplasm] → AMP [cytosol] + H+ [cytosol] + Diphosphate [cytosol] + Isovaleryl-CoA [cytosol]
   Genes: WP_035025268.1

44. Iron (II) transport via ABC system (GTP) (periplasm)
   GTP [cytosol] + H2O [cytosol] + Fe2+ [periplasm] → Fe2+ [cytosol] + GDP [cytosol] + H+ [cytosol] + Phosphate [cytosol]
   Genes: WP_035027210.1

45. Iron (III) transport via ABC system (GTP) (periplasm)
   GTP [cytosol] + H2O [cytosol] + Fe3+ [periplasm] → Fe3+ [cytosol] + GDP [cytosol] + H+ [cytosol] + Phosphate [cytosol]
   Genes: WP_035027210.1

46. Enterochelin transport (secretion)
   Enterochelin [cytosol] + H+ [periplasm] → H+ [cytosol] + Enterochelin [periplasm]
   Genes: WP_035024267.1

47. Sn-glycerol-3-phosphocholine transport via ABC system (periplasm)
   ATP [cytosol] + H2O [cytosol] + Sn-Glycero-3-phosphocholine [periplasm] → ADP [cytosol] + Sn-Glycero-3-phosphocholine [cytosol] + H+ [cytosol] + Phosphate [cytosol]
   Genes: WP_035022162.1 and WP_035022166.1 and WP_035033107.1 and WP_084496374.1

48. Sn-glycerol-3-phosphoethanolamine transport via ABC system (periplasm)
   ATP [cytosol] + H2O [cytosol] + Sn-Glycero-3-phosphoethanolamine [periplasm] → ADP [cytosol] + Sn-Glycero-3-phosphoethanolamine [cytosol] + H+ [cytosol] + Phosphate [cytosol]
   Genes: WP_035022162.1 and WP_035022166.1 and WP_035033107.1 and WP_084496374.1

49. Sn-glycerol-3-phosphoglycerol transport via ABC system (periplasm)
   ATP [cytosol] + H2O [cytosol] + Glycerophosphoglycerol [periplasm] → ADP [cytosol] + Glycerophosphoglycerol [cytosol] + H+ [cytosol] + Phosphate [cytosol]
   Genes: WP_035022162.1 and WP_035022166.1 and WP_035033107.1 and WP_084496374.1

50. Sn-glycerol-3-phosphoethanolamine transport via ABC system (periplasm)
   ATP [cytosol] + H2O [cytosol] + Sn-Glycero-3-phospho-1-inositol [periplasm] → ADP [cytosol] + Sn-Glycero-3-phospho-1-inositol [cytosol] + H+ [cytosol] + Phosphate [cytosol]
   Genes: WP_035022162.1 and WP_035022166.1 and WP_035033107.1 and WP_084496374.1

51. Sn-glycerol-3-phosphoserine transport via ABC system (periplasm)
   ATP [cytosol] + H2O [cytosol] + Glycerophosphoserine [periplasm] → ADP [cytosol] + Glycerophosphoserine [cytosol] + H+ [cytosol] + Phosphate [cytosol]
   Genes: WP_035022162.1 and WP_035022166.1 and WP_035033107.1 and WP_084496374.1

52. D-galacturonate transport via proton symport, reversible (periplasm)
   D-Galacturonate [periplasm] + H+ [periplasm] ⇌ D-Galacturonate [cytosol] + H+ [cytosol]
   Genes: WP_084496535.1

53. D-glucuronate transport via proton symport, reversible (periplasm)
   D-Glucuronate [periplasm] + H+ [periplasm] ⇌ D-Glucuronate [cytosol] + H+ [cytosol]
   Genes: WP_084496535.1

54. L-glutamate transport via ABC system (periplasm), EC 3.6.3.21
   ATP [cytosol] + H2O [cytosol] + L-Glutamate [periplasm] → ADP [cytosol] + L-Glutamate [cytosol] + H+ [cytosol] + Phosphate [cytosol]
   Genes: WP_035026050.1 and WP_035026053.1 and WP_035026056.1 and WP_084496467.1

55. L-glutamate transport via proton symport, reversible (periplasm)
   L-Glutamate [periplasm] + H+ [periplasm] ⇌ L-Glutamate [cytosol] + H+ [cytosol]
   Genes: WP_035024782.1 and WP_035024785.1 and WP_035026960.1

56. Glycine betaine transport via ABC system (periplasm)
   ATP [cytosol] + H2O [cytosol] + Glycine betaine [periplasm] → ADP [cytosol] + Glycine betaine [cytosol] + H+ [cytosol] + Phosphate [cytosol]
   Genes: (WP_035028352.1 and WP_035028355.1 and WP_035028357.1) or (WP_035024831.1 and WP_035024834.1 and WP_035024837.1 and WP_035024840.1)

57. Glycine betaine transport via proton symport (periplasm)
   Glycine betaine [periplasm] + H+ [periplasm] → Glycine betaine [cytosol] + H+ [cytosol]
   Genes: WP_035032363.1

58. Sn-Glycerol 2-phosphate transport via ABC system (periplasm)
   ATP [cytosol] + H2O [cytosol] + Glycerol 2-phosphate [periplasm] → ADP [cytosol] + Glycerol 2-phosphate [cytosol] + H+ [cytosol] + Phosphate [cytosol]
   Genes: WP_035022162.1 and WP_035022166.1 and WP_035033107.1 and WP_084496374.1

59. Sn-Glycerol 3-phosphate transport via ABC system (periplasm), EC 3.6.3.20
   ATP [cytosol] + H2O [cytosol] + Glycerol 3-phosphate [periplasm] → ADP [cytosol] + Glycerol 3-phosphate [cytosol] + H+ [cytosol] + Phosphate [cytosol]
   Genes: WP_035022162.1 and WP_035022166.1 and WP_035033107.1 and WP_084496374.1

60. Glycerol transport via channel (periplasm)
   Glycerol [cytosol] ⇌ Glycerol [periplasm]
   Genes: none (spontaneous)

61. Guanine transport in via proton symport (periplasm)
   Guanine [periplasm] + H+ [periplasm] → Guanine [cytosol] + H+ [cytosol]

62. H2O transport via diffusion (periplasm)
   H2O [periplasm] ⇌ H2O [cytosol]
   Genes: WP_035025547.1 (can also be spontaneous)

63. Hexanoate transport via proton symport, reversible (periplasm)
   H+ [periplasm] + Hexanoate (n-C6:0) [periplasm] ⇌ H+ [cytosol] + Hexanoate (n-C6:0) [cytosol]

64. L-histidine transport via ABC system (periplasm), EC 3.6.3.21
   ATP [cytosol] + H2O [cytosol] + L-Histidine [periplasm] → ADP [cytosol] + H+ [cytosol] + L-Histidine [cytosol] + Phosphate [cytosol]
   Genes: (WP_035026989.1 and WP_051520576.1) or (WP_035026050.1 and WP_035026053.1 and WP_035026056.1 and WP_084496467.1)

65. L-isoleucine transport via ABC system (periplasm)
   ATP [cytosol] + H2O [cytosol] + L-Isoleucine [periplasm] → ADP [cytosol] + H+ [cytosol] + L-Isoleucine [cytosol] + Phosphate [cytosol]
   Genes: (WP_035026050.1 and WP_035026053.1 and WP_035026056.1 and WP_084496467.1) or (WP_035021922.1 and WP_035022313.1 and WP_035022315.1 and WP_035022754.1 and WP_035032973.1) or (WP_035021922.1 and WP_035022313.1 and WP_035022315.1 and WP_035025403.1 and WP_035032973.1) or (WP_035022310.1 and WP_035022313.1 and WP_035022315.1 and WP_035022754.1 and WP_035032973.1) or (WP_035022313.1 and WP_035022315.1 and WP_035022754.1 and WP_035026939.1 and WP_035032973.1) or (WP_035022313.1 and WP_035022315.1 and WP_035025403.1 and WP_035025669.1 and WP_035032973.1) or (WP_035026521.1 and WP_035026939.1 and WP_035032204.1 and WP_051520537.1 and WP_084496658.1)

66. Isethionate transport via ABC system (periplasm)
   ATP [cytosol] + H2O [cytosol] + Isethionic acid [periplasm] → ADP [cytosol] + H+ [cytosol] + Isethionic acid [cytosol] + Phosphate [cytosol]
   Genes: (WP_035024842.1 and WP_035024844.1 and WP_035024846.1) or (WP_035025940.1 and WP_035031131.1 and WP_051520744.1)

67. KDO(2)-lipid IV A transport via ABC system (periplasm)
   ATP [cytosol] + H2O [cytosol] + KDO(2)-lipid IV(A) [cytosol] → ADP [cytosol] + H+ [cytosol] + Phosphate [cytosol] + KDO(2)-lipid IV(A) [periplasm]
   Genes: WP_035025219.1 or WP_051520472.1

68. L-leucine transport via ABC system (periplasm)
   ATP [cytosol] + H2O [cytosol] + L-Leucine [periplasm] → ADP [cytosol] + H+ [cytosol] + L-Leucine [cytosol] + Phosphate [cytosol]
   Genes: (WP_035022313.1 and WP_035022315.1 and WP_035022754.1 and WP_035026939.1) or (WP_035026050.1 and WP_035026053.1 and WP_035026056.1 and WP_084496467.1) or (WP_035021922.1 and WP_035022313.1 and WP_035022315.1 and WP_035022754.1 and WP_035032973.1) or (WP_035021922.1 and WP_035022313.1 and WP_035022315.1 and WP_035025403.1 and WP_035032973.1) or (WP_035022310.1 and WP_035022313.1 and WP_035022315.1 and WP_035022754.1 and WP_035032973.1) or (WP_035022313.1 and WP_035022315.1 and WP_035022754.1 and WP_035026939.1 and WP_035032973.1) or (WP_035022313.1 and WP_035022315.1 and WP_035025403.1 and WP_035025669.1 and WP_035032973.1) or (WP_035026521.1 and WP_035026939.1 and WP_035032204.1 and WP_051520537.1 and WP_084496658.1)

69. Methanol reversible transport via diffusion (periplasm)
   Methanol [periplasm] ⇌ Methanol [cytosol]
   Genes: none (spontaneous)

70. L-methionine transport via ABC system (periplasm)
   ATP [cytosol] + H2O [cytosol] + L-Methionine [periplasm] → ADP [cytosol] + H+ [cytosol] + L-Methionine [cytosol] + Phosphate [cytosol]
   Genes: (WP_035028242.1 and WP_035028492.1) or (WP_035028242.1 and WP_035028492.1 and WP_051520644.1) or (WP_035026050.1 and WP_035026053.1 and WP_035026056.1 and WP_084496467.1)

71. Manganese (Mn+2) transport in via proton symport (periplasm)
   H+ [periplasm] + Mn2+ [periplasm] → H+ [cytosol] + Mn2+ [cytosol]
   Genes: WP_009452658.1

72. Methanesulfonate transport via ABC system (periplasm)
   ATP [cytosol] + H2O [cytosol] + Methanesulfonate [periplasm] → ADP [cytosol] + H+ [cytosol] + Methanesulfonate [cytosol] + Phosphate [cytosol]
   Genes: (WP_035024842.1 and WP_035024844.1 and WP_035024846.1) or (WP_035025940.1 and WP_035031131.1 and WP_051520744.1)

73. Ornithine transport via ABC system (periplasm), EC 3.6.3.21
   ATP [cytosol] + H2O [cytosol] + Ornithine [periplasm] → ADP [cytosol] + H+ [cytosol] + Ornithine [cytosol] + Phosphate [cytosol]
   Genes: WP_035026070.1 and WP_035026989.1 and WP_035027688.1 and WP_035027691.1

74. Oxalate:Formate antiporter (periplasm)
   Formate [cytosol] + Oxalate [periplasm] ⇌ Oxalate [cytosol] + Formate [periplasm]

75. Phosphatidate transport via ABC system (n-C12:0, periplasm)
   ATP [cytosol] + H2O [cytosol] + 1,2-didodecanoyl-sn-glycerol 3-phosphate [cytosol] → ADP [cytosol] + H+ [cytosol] + Phosphate [cytosol] + 1,2-didodecanoyl-sn-glycerol 3-phosphate [periplasm]
   Genes: WP_035025219.1 or WP_051520472.1

76. Phosphatidate transport via ABC system (n-C14:0, periplasm)
   ATP [cytosol] + H2O [cytosol] + 1,2-ditetradecanoyl-sn-glycerol 3-phosphate [cytosol] → ADP [cytosol] + H+ [cytosol] + Phosphate [cytosol] + 1,2-ditetradecanoyl-sn-glycerol 3-phosphate [periplasm]
   Genes: WP_035025219.1 or WP_051520472.1

77. Phosphatidate transport via ABC system (n-C14:1, periplasm)
   ATP [cytosol] + H2O [cytosol] + 1,2-ditetradec-7-enoyl-sn-glycerol 3-phosphate [cytosol] → ADP [cytosol] + H+ [cytosol] + Phosphate [cytosol] + 1,2-ditetradec-7-enoyl-sn-glycerol 3-phosphate [periplasm]
   Genes: WP_035025219.1 or WP_051520472.1

78. Phosphatidate transport via ABC system (n-C16:0, periplasm)
   ATP [cytosol] + H2O [cytosol] + 1,2-dihexadecanoyl-sn-glycerol 3-phosphate [cytosol] → ADP [cytosol] + H+ [cytosol] + Phosphate [cytosol] + 1,2-dihexadecanoyl-sn-glycerol 3-phosphate [periplasm]
   Genes: WP_035025219.1 or WP_051520472.1

79. Phosphatidate transport via ABC system (n-C16:1, periplasm)
   ATP [cytosol] + H2O [cytosol] + 1,2-dihexadec-9-enoyl-sn-glycerol 3-phosphate [cytosol] → ADP [cytosol] + H+ [cytosol] + Phosphate [cytosol] + 1,2-dihexadec-9-enoyl-sn-glycerol 3-phosphate [periplasm]
   Genes: WP_035025219.1 or WP_051520472.1

80. Phosphatidate transport via ABC system (n-C18:0, periplasm)
   ATP [cytosol] + H2O [cytosol] + 1,2-dioctadecanoyl-sn-glycerol 3-phosphate [cytosol] → ADP [cytosol] + H+ [cytosol] + Phosphate [cytosol] + 1,2-dioctadecanoyl-sn-glycerol 3-phosphate [periplasm]
   Genes: WP_035025219.1 or WP_051520472.1

81. Phosphatidate transport via ABC system (n-C18:1, periplasm)
   ATP [cytosol] + H2O [cytosol] + 1,2-dioctadec-11-enoyl-sn-glycerol 3-phosphate [cytosol] → ADP [cytosol] + H+ [cytosol] + Phosphate [cytosol] + 1,2-dioctadec-11-enoyl-sn-glycerol 3-phosphate [periplasm]
   Genes: WP_035025219.1 or WP_051520472.1

82. Phosphatidylethanolamine transport via ABC system (n-C12:0, periplasm)
   ATP [cytosol] + H2O [cytosol] + Phosphatidylethanolamine (didodecanoyl, n-C12:0) [cytosol] → ADP [cytosol] + H+ [cytosol] + Phosphate [cytosol] + Phosphatidylethanolamine (didodecanoyl, n-C12:0) [periplasm]
   Genes: WP_035025219.1 or WP_051520472.1

83. Phosphatidylethanolamine transport via ABC system (n-C14:0, periplasm)
   ATP [cytosol] + H2O [cytosol] + Phosphatidylethanolamine (ditetradecanoyl, n-C14:0) [cytosol] → ADP [cytosol] + H+ [cytosol] + Phosphate [cytosol] + Phosphatidylethanolamine (ditetradecanoyl, n-C14:0) [periplasm]
   Genes: WP_035025219.1 or WP_051520472.1

84. Phosphatidylethanolamine transport via ABC system (n-C14:1, periplasm)
   ATP [cytosol] + H2O [cytosol] + Phosphatidylethanolamine (ditetradec-7-enoyl, n-C14:1) [cytosol] → ADP [cytosol] + H+ [cytosol] + Phosphate [cytosol] + Phosphatidylethanolamine (ditetradec-7-enoyl, n-C14:1) [periplasm]
   Genes: WP_035025219.1 or WP_051520472.1

85. Phosphatidylethanolamine transport via ABC system (n-C16:0, periplasm)
   ATP [cytosol] + H2O [cytosol] + Phosphatidylethanolamine (dihexadecanoyl, n-C16:0) [cytosol] → ADP [cytosol] + H+ [cytosol] + Phosphate [cytosol] + Phosphatidylethanolamine (dihexadecanoyl, n-C16:0) [periplasm]
   Genes: WP_035025219.1 or WP_051520472.1

86. Phosphatidylethanolamine transport via ABC system (n-C16:1, periplasm)
   ATP [cytosol] + H2O [cytosol] + Phosphatidylethanolamine (dihexadec-9enoyl, n-C16:1) [cytosol] → ADP [cytosol] + H+ [cytosol] + Phosphate [cytosol] + Phosphatidylethanolamine (dihexadec-9enoyl, n-C16:1) [periplasm]
   Genes: WP_035025219.1 or WP_051520472.1

87. Phosphatidylethanolamine transport via ABC system (n-C18:0, periplasm)
   ATP [cytosol] + H2O [cytosol] + Phosphatidylethanolamine (dioctadecanoyl, n-C18:0) [cytosol] → ADP [cytosol] + H+ [cytosol] + Phosphate [cytosol] + Phosphatidylethanolamine (dioctadecanoyl, n-C18:0) [periplasm]
   Genes: WP_035025219.1 or WP_051520472.1

88. Phosphatidylethanolamine transport via ABC system (n-C18:1, periplasm)
   ATP [cytosol] + H2O [cytosol] + Phosphatidylethanolamine (dioctadec-11-enoyl, n-C18:1) [cytosol] → ADP [cytosol] + H+ [cytosol] + Phosphate [cytosol] + Phosphatidylethanolamine (dioctadec-11-enoyl, n-C18:1) [periplasm]
   Genes: WP_035025219.1 or WP_051520472.1

89. Phosphatidylglycerol transport via ABC system (n-C12:0, periplasm)
   ATP [cytosol] + H2O [cytosol] + Phosphatidylglycerol (didodecanoyl, n-C12:0) [cytosol] → ADP [cytosol] + H+ [cytosol] + Phosphate [cytosol] + Phosphatidylglycerol (didodecanoyl, n-C12:0) [periplasm]
   Genes: WP_035025219.1 or WP_051520472.1

90. Phosphatidylglycerol transport via ABC system (n-C14:0, periplasm)
   ATP [cytosol] + H2O [cytosol] + Phosphatidylglycerol (ditetradecanoyl, n-C14:0) [cytosol] → ADP [cytosol] + H+ [cytosol] + Phosphate [cytosol] + Phosphatidylglycerol (ditetradecanoyl, n-C14:0) [periplasm]
   Genes: WP_035025219.1 or WP_051520472.1

91. Phosphatidylglycerol transport via ABC system (n-C14:1, periplasm)
   ATP [cytosol] + H2O [cytosol] + Phosphatidylglycerol (ditetradec-7-enoyl, n-C14:1) [cytosol] → ADP [cytosol] + H+ [cytosol] + Phosphate [cytosol] + Phosphatidylglycerol (ditetradec-7-enoyl, n-C14:1) [periplasm]
   Genes: WP_035025219.1 or WP_051520472.1

92. Phosphatidylglycerol transport via ABC system (n-C16:0, periplasm)
   ATP [cytosol] + H2O [cytosol] + Phosphatidylglycerol (dihexadecanoyl, n-C16:0) [cytosol] → ADP [cytosol] + H+ [cytosol] + Phosphate [cytosol] + Phosphatidylglycerol (dihexadecanoyl, n-C16:0) [periplasm]
   Genes: WP_035025219.1 or WP_051520472.1

93. Phosphatidylglycerol transport via ABC system (n-C16:1, periplasm)
   ATP [cytosol] + H2O [cytosol] + Phosphatidylglycerol (dihexadec-9-enoyl, n-C16:1) [cytosol] → ADP [cytosol] + H+ [cytosol] + Phosphate [cytosol] + Phosphatidylglycerol (dihexadec-9-enoyl, n-C16:1) [periplasm]
   Genes: WP_035025219.1 or WP_051520472.1

94. Phosphatidylglycerol transport via ABC system (n-C18:0, periplasm)
   ATP [cytosol] + H2O [cytosol] + Phosphatidylglycerol (dioctadecanoyl, n-C18:0) [cytosol] → ADP [cytosol] + H+ [cytosol] + Phosphate [cytosol] + Phosphatidylglycerol (dioctadecanoyl, n-C18:0) [periplasm]
   Genes: WP_035025219.1 or WP_051520472.1

95. Phosphatidylglycerol transport via ABC system (n-C18:1, periplasm)
   ATP [cytosol] + H2O [cytosol] + Phosphatidylglycerol (dioctadec-11-enoyl, n-C18:1) [cytosol] → ADP [cytosol] + H+ [cytosol] + Phosphate [cytosol] + Phosphatidylglycerol (dioctadec-11-enoyl, n-C18:1) [periplasm]
   Genes: WP_035025219.1 or WP_051520472.1

96. Phosphatidylglycerophosphate transport via ABC system (n-C12:0, periplasm)
   ATP [cytosol] + H2O [cytosol] + Phosphatidylglycerophosphate (didodecanoyl, n-C12:0) [cytosol] → ADP [cytosol] + H+ [cytosol] + Phosphate [cytosol] + Phosphatidylglycerophosphate (didodecanoyl, n-C12:0) [periplasm]
   Genes: WP_035025219.1 or WP_051520472.1

97. Phosphatidylglycerophosphate transport via ABC system (n-C14:0, periplasm)
   ATP [cytosol] + H2O [cytosol] + Phosphatidylglycerophosphate (ditetradecanoyl, n-C14:0) [cytosol] → ADP [cytosol] + H+ [cytosol] + Phosphate [cytosol] + Phosphatidylglycerophosphate (ditetradecanoyl, n-C14:0) [periplasm]
   Genes: WP_035025219.1 or WP_051520472.1

98. Phosphatidylglycerophosphate transport via ABC system (n-C14:1, periplasm)
   ATP [cytosol] + H2O [cytosol] + Phosphatidylglycerophosphate (ditetradec-7-enoyl, n-C14:1) [cytosol] → ADP [cytosol] + H+ [cytosol] + Phosphate [cytosol] + Phosphatidylglycerophosphate (ditetradec-7-enoyl, n-C14:1) [periplasm]
   Genes: WP_035025219.1 or WP_051520472.1

99. Phosphatidylglycerophosphate transport via ABC system (n-C16:0, periplasm)
   ATP [cytosol] + H2O [cytosol] + Phosphatidylglycerophosphate (dihexadecanoyl, n-C16:0) [cytosol] → ADP [cytosol] + H+ [cytosol] + Phosphate [cytosol] + Phosphatidylglycerophosphate (dihexadecanoyl, n-C16:0) [periplasm]
   Genes: WP_035025219.1 or WP_051520472.1

100. Phosphatidylglycerophosphate transport via ABC system (n-C16:1, periplasm)
   ATP [cytosol] + H2O [cytosol] + Phosphatidylglycerophosphate (dihexadec-9-enoyl, n-C16:1) [cytosol] → ADP [cytosol] + H+ [cytosol] + Phosphate [cytosol] + Phosphatidylglycerophosphate (dihexadec-9-enoyl, n-C16:1) [periplasm]
   Genes: WP_035025219.1 or WP_051520472.1

101. Phosphatidylglycerophosphate transport via ABC system (n-C18:0, periplasm)
   ATP [cytosol] + H2O [cytosol] + Phosphatidylglycerophosphate (dioctadecanoyl, n-C18:0) [cytosol] → ADP [cytosol] + H+ [cytosol] + Phosphate [cytosol] + Phosphatidylglycerophosphate (dioctadecanoyl, n-C18:0) [periplasm]
   Genes: WP_035025219.1 or WP_051520472.1

102. Phosphatidylglycerophosphate transport via ABC system (n-C18:1, periplasm)
   ATP [cytosol] + H2O [cytosol] + Phosphatidylglycerophosphate (dioctadec-11-enoyl, n-C18:1) [cytosol] → ADP [cytosol] + H+ [cytosol] + Phosphate [cytosol] + Phosphatidylglycerophosphate (dioctadec-11-enoyl, n-C18:1) [periplasm]
   Genes: WP_035025219.1 or WP_051520472.1

103. Phosphate transport in via three Na+ symporter (periplasm)
   3 Sodium [periplasm] + Phosphate [periplasm] → 3 Sodium [cytosol] + Phosphate [cytosol]
   Genes: WP_035030474.1

104. Inorganic diphosphatase (one proton translocation) (periplasm), EC 3.6.1.1
   H2O [cytosol] + Diphosphate [cytosol] → 2 Phosphate [cytosol] + H+ [periplasm]
   Genes: WP_035023670.1

105. H+/Propionate symporter (periplasm)
   H+ [periplasm] + Propionate (n-C3:0) [periplasm] → H+ [cytosol] + Propionate (n-C3:0) [cytosol]

106. L-proline transport via ABC system (periplasm)
   ATP [cytosol] + H2O [cytosol] + L-Proline [periplasm] → ADP [cytosol] + H+ [cytosol] + Phosphate [cytosol] + L-Proline [cytosol]
   Genes: (WP_035028072.1 and WP_051520637.1) or (WP_035025146.1 and WP_051520476.1 and WP_084496448.1) or (WP_035028352.1 and WP_035028355.1 and WP_035028357.1) or (WP_035026050.1 and WP_035026053.1 and WP_035026056.1 and WP_084496467.1)

107. L-proline reversible transport via proton symport (periplasm)
   H+ [periplasm] + L-Proline [periplasm] ⇌ H+ [cytosol] + L-Proline [cytosol]
   Genes: WP_035032363.1 or WP_084496403.1

108. L-Prolinylglycine (Pro-Gly) transport via ABC system (periplasm)
   ATP [cytosol] + H2O [cytosol] + L-Prolinylglycine [periplasm] → ADP [cytosol] + H+ [cytosol] + Phosphate [cytosol] + L-Prolinylglycine [cytosol]
   Genes: (WP_035025321.1 and WP_035025323.1 and WP_035025325.1 and WP_035025327.1 and WP_051520468.1) or (WP_035025321.1 and WP_035025323.1 and WP_035025325.1 and WP_035025327.1 and WP_051520486.1) or (WP_035025321.1 and WP_035025325.1 and WP_035025327.1 and WP_035026457.1 and WP_051520486.1)

109. Putrescine transport via ABC system (periplasm), EC 3.6.3.31
   ATP [cytosol] + H2O [cytosol] + Putrescine [periplasm] → ADP [cytosol] + H+ [cytosol] + Phosphate [cytosol] + Putrescine [cytosol]
   Genes: WP_035021884.1 or (WP_035021881.1 and WP_035021884.1 and WP_035021885.1 and WP_035022676.1) or (WP_035023770.1 and WP_035025297.1 and WP_035027619.1 and WP_035027622.1) or (WP_035025293.1 and WP_035025295.1 and WP_035025297.1 and WP_035027627.1) or (WP_035025293.1 and WP_035025297.1 and WP_035025299.1 and WP_035027622.1) or (WP_035025293.1 and WP_035025297.1 and WP_035027622.1 and WP_035027627.1) or (WP_035025297.1 and WP_035025299.1 and WP_035027619.1 and WP_035027622.1) or (WP_035025297.1 and WP_035027619.1 and WP_035027622.1 and WP_035027627.1)

110. D-ribose transport via ABC system (periplasm), EC 3.6.3.17
   ATP [cytosol] + H2O [cytosol] + D-Ribose [periplasm] → ADP [cytosol] + H+ [cytosol] + Phosphate [cytosol] + D-Ribose [cytosol]
   Genes: WP_035027582.1

111. Sulfite transport via ABC system (periplasm)
   ATP [cytosol] + H2O [cytosol] + Sulfite [periplasm] → ADP [cytosol] + H+ [cytosol] + Phosphate [cytosol] + Sulfite [cytosol]
   Genes: WP_035032756.1 and WP_035032758.1 and WP_035032761.1 and WP_035032763.1

112. Taurine transport via ABC system (periplasm), EC 3.6.3.36
   ATP [cytosol] + H2O [cytosol] + Taurine [periplasm] → ADP [cytosol] + H+ [cytosol] + Phosphate [cytosol] + Taurine [cytosol]
   Genes: (WP_035024842.1 and WP_035024844.1 and WP_035024846.1) or (WP_035025940.1 and WP_035031131.1 and WP_051520744.1)

113. L-threonine transport via ABC system (periplasm)
   ATP [cytosol] + H2O [cytosol] + L-Threonine [periplasm] → ADP [cytosol] + H+ [cytosol] + Phosphate [cytosol] + L-Threonine [cytosol]
   Genes: (WP_035021922.1 and WP_035022313.1 and WP_035022315.1 and WP_035022754.1 and WP_035032973.1) or (WP_035021922.1 and WP_035022313.1 and WP_035022315.1 and WP_035025403.1 and WP_035032973.1) or (WP_035022310.1 and WP_035022313.1 and WP_035022315.1 and WP_035022754.1 and WP_035032973.1) or (WP_035022313.1 and WP_035022315.1 and WP_035022754.1 and WP_035026939.1 and WP_035032973.1) or (WP_035022313.1 and WP_035022315.1 and WP_035025403.1 and WP_035025669.1 and WP_035032973.1)

114. L-tyrosine reversible transport via proton symport (periplasm)
   H+ [periplasm] + L-Tyrosine [periplasm] ⇌ H+ [cytosol] + L-Tyrosine [cytosol]
   Genes: WP_035022104.1

115. UHBZ1t LPAREN pp RPAREN
   H+ [periplasm] + 4-Hydroxybenzoate [periplasm] ⇌ 4-Hydroxybenzoate [cytosol] + H+ [cytosol]
   Genes: WP_084496403.1

116. Urea transport via facilitate diffusion (periplasm)
   Urea [periplasm] ⇌ Urea [cytosol]

117. L-valine transport via ABC system (periplasm)
   ATP [cytosol] + H2O [cytosol] + L-Valine [periplasm] → ADP [cytosol] + H+ [cytosol] + Phosphate [cytosol] + L-Valine [cytosol]
   Genes: (WP_035026050.1 and WP_035026053.1 and WP_035026056.1 and WP_084496467.1) or (WP_035021922.1 and WP_035022313.1 and WP_035022315.1 and WP_035022754.1 and WP_035032973.1) or (WP_035021922.1 and WP_035022313.1 and WP_035022315.1 and WP_035025403.1 and WP_035032973.1) or (WP_035022310.1 and WP_035022313.1 and WP_035022315.1 and WP_035022754.1 and WP_035032973.1) or (WP_035022313.1 and WP_035022315.1 and WP_035022754.1 and WP_035026939.1 and WP_035032973.1) or (WP_035022313.1 and WP_035022315.1 and WP_035025403.1 and WP_035025669.1 and WP_035032973.1) or (WP_035026521.1 and WP_035026939.1 and WP_035032204.1 and WP_051520537.1 and WP_084496658.1)

118. Vanillinproton symport transport
   H+ [periplasm] + Vanillin [periplasm] ⇌ H+ [cytosol] + Vanillin [cytosol]

119. Arsenate reversible transport via symport (periplasm)
   H+ [periplasm] + Arsenate [periplasm] ⇌ Arsenate [cytosol] + H+ [cytosol]
   Genes: WP_035029965.1

120. Arsenate transporter via sodium antiport (periplasm)
   Arsenate [cytosol] + Sodium [periplasm] → Sodium [cytosol] + Arsenate [periplasm]
   Genes: WP_051520660.1

121. L-cysteine export via ABC system (cytoplasm to periplasm), EC 3.6.3.21
   ATP [cytosol] + L-Cysteine [cytosol] + H2O [cytosol] → ADP [cytosol] + H+ [cytosol] + Phosphate [cytosol] + L-Cysteine [periplasm]
   Genes: (WP_009452651.1 and WP_084496516.1) or (WP_035027369.1 and WP_084496516.1)

122. L-cysteine uptake via ABC system (periplasm), EC 3.6.3.21
   ATP [cytosol] + H2O [cytosol] + L-Cysteine [periplasm] → ADP [cytosol] + L-Cysteine [cytosol] + H+ [cytosol] + Phosphate [cytosol]
   Genes: WP_035024857.1 and WP_035030252.1 and WP_035031152.1

123. L-cysteine export via facilitated transport
   L-Cysteine [cytosol] → L-Cysteine [periplasm]
   Genes: WP_035023942.1 or WP_035027139.1

124. Glutathione export via ABC system (cytoplasm to periplasm)
   ATP [cytosol] + Reduced glutathione [cytosol] + H2O [cytosol] → ADP [cytosol] + H+ [cytosol] + Phosphate [cytosol] + Reduced glutathione [periplasm]
   Genes: (WP_009452651.1 and WP_084496516.1) or (WP_035027369.1 and WP_084496516.1)

125. Reduced glutathione via ABC system (periplasm)
   ATP [cytosol] + H2O [cytosol] + Reduced glutathione [periplasm] → ADP [cytosol] + Reduced glutathione [cytosol] + H+ [cytosol] + Phosphate [cytosol]
   Genes: (WP_035023753.1 and WP_035026452.1 and WP_035027045.1 and WP_035031384.1) or (WP_035023753.1 and WP_035027045.1 and WP_035028096.1 and WP_035031384.1) or (WP_035027045.1 and WP_035027107.1 and WP_035028096.1 and WP_035031384.1)

126. L-lysine transport via ABC system (periplasm), EC 3.6.3.21
   ATP [cytosol] + H2O [cytosol] + L-Lysine [periplasm] → ADP [cytosol] + H+ [cytosol] + L-Lysine [cytosol] + Phosphate [cytosol]
   Genes: (WP_035026989.1 and WP_051520576.1) or (WP_035026067.1 and WP_035026363.1 and WP_035028428.1 and WP_035028431.1) or (WP_035026070.1 and WP_035026989.1 and WP_035027688.1 and WP_035027691.1) or (WP_035026986.1 and WP_035026989.1 and WP_035027688.1 and WP_084496505.1)

127. L-lysine transport out via proton antiport (cytoplasm to periplasm)
   L-Lysine [cytosol] + H+ [periplasm] → H+ [cytosol] + L-Lysine [periplasm]
   Genes: WP_035022002.1

128. Spermidine transport via ABC system (periplasm), EC 3.6.3.31
   ATP [cytosol] + H2O [cytosol] + Spermidine [periplasm] → ADP [cytosol] + H+ [cytosol] + Phosphate [cytosol] + Spermidine [cytosol]
   Genes: WP_035021881.1 and WP_035021884.1 and WP_035021885.1 and WP_035022676.1

129. Spermidine transport out via proton antiport (periplasm)
   Spermidine [cytosol] + H+ [periplasm] → H+ [cytosol] + Spermidine [periplasm]
   Genes: WP_035026585.1 and WP_035028863.1

Genes: WP_035031454.1, WP_035033035.1, WP_035025321.1, WP_035025323.1, WP_035025325.1, WP_035025327.1, WP_051520468.1, WP_051520486.1, WP_035026457.1, WP_035027046.1, WP_035027047.1, WP_035030323.1, WP_035030327.1, WP_035030384.1, WP_035030321.1, WP_035032137.1, WP_035026989.1, WP_051520576.1, WP_035026050.1, WP_035026053.1, WP_035026056.1, WP_084496467.1, WP_035026070.1, WP_035027688.1, WP_035027691.1, WP_035030948.1, WP_035030994.1, WP_051520578.1, WP_051520660.1, WP_035030185.1, WP_035029965.1, WP_035024831.1, WP_035024834.1, WP_035024837.1, WP_035024840.1, WP_035025146.1, WP_051520476.1, WP_084496448.1, WP_035032363.1, WP_084496403.1, WP_035032756.1, WP_035032758.1, WP_035032761.1, WP_035032763.1, WP_009452651.1, WP_084496516.1, WP_035027369.1, WP_035024857.1, WP_035030252.1, WP_035031152.1, WP_035023942.1, WP_035027139.1, WP_084496585.1, WP_035024842.1, WP_035024844.1, WP_035024846.1, WP_035025940.1, WP_035031131.1, WP_051520744.1, WP_035025268.1, WP_035027210.1, WP_035024267.1, WP_035022162.1, WP_035022166.1, WP_035033107.1, WP_084496374.1, WP_084496535.1, WP_035024782.1, WP_035024785.1, WP_035026960.1, WP_035028352.1, WP_035028355.1, WP_035028357.1, WP_035023753.1, WP_035026452.1, WP_035027045.1, WP_035031384.1, WP_035028096.1, WP_035027107.1, WP_035025547.1, WP_035021922.1, WP_035022313.1, WP_035022315.1, WP_035022754.1, WP_035032973.1, WP_035025403.1, WP_035022310.1, WP_035026939.1, WP_035025669.1, WP_035026521.1, WP_035032204.1, WP_051520537.1, WP_084496658.1, WP_035025219.1, WP_051520472.1, WP_035026067.1, WP_035026363.1, WP_035028428.1, WP_035028431.1, WP_035026986.1, WP_084496505.1, WP_035022002.1, WP_035028242.1, WP_035028492.1, WP_051520644.1, WP_009452658.1, WP_035030474.1, WP_035023670.1, WP_035028072.1, WP_051520637.1, WP_035021884.1, WP_035021881.1, WP_035021885.1, WP_035022676.1, WP_035023770.1, WP_035025297.1, WP_035027619.1, WP_035027622.1, WP_035025293.1, WP_035025295.1, WP_035027627.1, WP_035025299.1, WP_035027582.1, WP_035026585.1, WP_035028863.1, WP_035022104.1